EIF5A hypusination in Strongyloides papillosus

Class: Protein modification. Proteins placed by automatic annotation (unreviewed entries).

Member: deoxyhypusine monooxygenase (EC 1.14.99.29). Genes: A0A0N5BPE0
  [eIF5A protein]-deoxyhypusine + AH2 + O2 = [eIF5A protein]-hypusine + A + H2O [RHEA:14101]
